NAD(+) biosynthesis in Rhizobium grahamii

Class: Cofactor biosynthesis. Proteins placed by automatic annotation (unreviewed entries).

Sub-pathway: NAD(+) from deamido-NAD(+) (L-Gln route)
Step 1 of 1: NAD(+) synthase (glutamine-hydrolyzing) (EC 6.3.5.1). Genes: nadE (FZ934_11865, A0A5Q0C8Y2)
  deamido-NAD(+) + L-glutamine + ATP + H2O = L-glutamate + AMP + diphosphate + NAD(+) + H(+) [RHEA:24384]

Sub-pathway: iminoaspartate from L-aspartate (oxidase route)
Step 1 of 1: L-aspartate oxidase (EC 1.4.3.16). Genes: FZ934_24800 (A0A5Q0CDN5)
  L-aspartate + O2 = iminosuccinate + H2O2 [RHEA:25876]

Sub-pathway: nicotinate D-ribonucleotide from nicotinate
Step 1 of 1: nicotinate phosphoribosyltransferase (EC 6.3.4.21). Genes: pncB (FZ934_17505, A0A5Q0C9B1)
  5-phospho-alpha-D-ribose 1-diphosphate + nicotinate + ATP + H2O = nicotinate beta-D-ribonucleotide + ADP + phosphate + diphosphate [RHEA:36163]

Sub-pathway: quinolinate from iminoaspartate
Step 1 of 1: quinolinate synthase (EC 2.5.1.72). Genes: nadA (FZ934_24805, A0A5Q0CG41)
  iminosuccinate + dihydroxyacetone phosphate = quinolinate + phosphate + 2 H2O + H(+) [RHEA:25888]

Sub-pathway: nicotinate D-ribonucleotide from quinolinate
Step 1 of 1: nicotinate-nucleotide diphosphorylase (carboxylating) (EC 2.4.2.19). Genes: FZ934_24795 (A0A5Q0CDN4)
  nicotinate beta-D-ribonucleotide + CO2 + diphosphate = quinolinate + 5-phospho-alpha-D-ribose 1-diphosphate + 2 H(+) [RHEA:12733]
